A0A8I6G5W0
Organism: Rattus norvegicus (translated from human by orthology)
Evidence: text mining, prediction, high-throughput screens or automatic expansion of pathway diagrams; not curated as such by hand
Identifier: A0A8I6G5W0

Text-mined or predicted regulation:
- Sp1 (Transcription factor Sp1) induces transcription of A0A8I6G5W0 [ExTRI; PMID 18811981]
- Tp53 (Cellular tumor antigen p53) induces transcription of A0A8I6G5W0 [ExTRI, PAZAR, DoRothEA confidence D; PMID 18811981]
- Transcription factors without a cited paper, each regulates transcription of A0A8I6G5W0: A0A8I5ZMQ8, Egr1, Foxa1 [PAZAR, DoRothEA confidence D]